ERK1/ERK2 pathway

Organism: Bos taurus
Source: Reactome R-BTA-5684996

Inferred computationally, by protein orthology, from the curated human pathway; names of forms and residue numbers follow that pathway's proteins.

References, PMID: 22569528, 15520807, 18199641, 17496910, 21779496, 10228009, 19520853, 17496909, 16393692, 25378393

Part of: MAPK family signaling cascades
Child pathways:
- RAF/MAP kinase cascade
- RAF-independent MAPK1/3 activation

Genes (sub-pathways included) (207): A0A3Q1LQZ1, A0A3Q1M066, A0A3Q1MAA1, A0A3Q1MB14, A0A3Q1MGB1, A0A3Q1MN97, A0A3Q1MR28, ABHD17A, ABHD17B, ABHD17C, ACTN2, ANGPT1, APBB1IP, ARAF, AREG, ARL2, ARRB1, ARRB2, ARTN, BCL2L1, BRAF, BRAP, BTC, CAMK2B, CAMK2D, CDK1, CNKSR1, CNKSR2, CSF2, CSF2RB, CSK, DLG1, DLG3, DLG4, DUSP1, DUSP10, DUSP16, DUSP2, DUSP4, DUSP5, DUSP6, DUSP7, DUSP8, DUSP9, E1BCL0, EGFR, EPGN, ERBB2, ERBB3, ERBB4, EREG, F1MGZ4, F1MYC9, FGF1, FGF10, FGF16, FGF17, FGF18, FGF19, FGF2, FGF20, FGF22, FGF23, FGF3, FGF4, FGF5, FGF6, FGF7, FGF8, FGF9, FGFR1, FGFR2, FGFR3, FGFR4, FLT3, FLT3LG, FN1, FNTA, FNTB, FRS2, FRS3, FYN, G3MXH2, G3N1V4, GDNF, GFRA1, GFRA2, GFRA3, GFRA4, GOLGA7, GRB2, HBEGF, HGF, IL17RD, IL2, IL2RA, IL2RG, IL3, IL3RA, IL5, IL5RA, IL6, IL6R, IL6ST, IQGAP1, IRS1, IRS2, ITGB3, JAK1, JAK2, JAK3, KIT, KITLG, KL, KLB, KRAS, KSR1, KSR2, LAMTOR2, LAMTOR3, LAT, LOC112446467, LOC790134, LYPLA1, MAP2K1, MAP3K11, MAPK1, MAPK12, MAPK3, MARK3, MET, MRAS, NEFL, NRAS, NRG1, NRG2, NRG3, NRTN, PAQR3, PDE6D, PDGFA, PDGFB, PDGFRA, PDGFRB, PEA15, PEBP1, PHB1, PIK3CA, PIK3CB, PIK3R1, PIK3R2, PPP1CB, PPP1CC, PPP2CA, PPP2CB, PPP2R1A, PPP2R1B, PPP2R5A, PPP2R5B, PPP2R5C, PPP2R5D, PPP2R5E, PPP5C, PRKCQ, PRKG2, PTPN11, PTPN3, PTPN7, PTPRA, RALGDS, RANBP9, RAP1A, RAP1B, RAPGEF2, RASGEF1A, RASGRF1, RASGRF2, RASGRP1, RASGRP3, RASGRP4, RCE1, RET, RGL1, RGL3, RPS27A, SHC1, SHC2, SHC3, SHOC2, SOS1, SPTA1, SPTAN1, SPTB, SPTBN2, SPTBN4, SRC, TEK, TGFA, TLN1, TYK2, UBA52, UBB, UBC, VWF, WDR83, YWHAB, ZDHHC9